Organism: Metapseudomonas resinovorans NBRC 106553. Proteins placed by automatic annotation (unreviewed entries).

Sub-pathway: (S)-allantoin from urate
Step 3 of 3: 2-oxo-4-hydroxy-4-carboxy-5-ureidoimidazoline decarboxylase (EC 4.1.1.97). Genes: PCA10_19240 (S6ATV6), PCA10_36190 (S6AXG8)
  5-hydroxy-2-oxo-4-ureido-2,5-dihydro-1H-imidazole-5-carboxylate + H(+) = (S)-allantoin + CO2 [RHEA:26301]

Pathway: urate degradation (purine metabolism) in Metapseudomonas resinovorans NBRC 106553.
